L-lysine degradation via saccharopine pathway in Cupriavidus basilensis

Class: Amino-acid degradation. Proteins placed by automatic annotation (unreviewed entries).

Sub-pathway: glutaryl-CoA from L-lysine
Step 6 of 6: dihydrolipoyllysine-residue succinyltransferase (EC 2.3.1.61). Genes: RR42_m2620 (A0A0C4YH23)
  N(6)-[(R)-dihydrolipoyl]-L-lysyl-[protein] + succinyl-CoA = N(6)-[(R)-S(8)-succinyldihydrolipoyl]-L-lysyl-[protein] + CoA [RHEA:15213]
